Pyruvate metabolism in Leptotrichia hongkongensis JMUB5056
Subsystem of AGORA2 Leptotrichia hongkongensis JMUB5056, a genome-scale metabolic model of Leptotrichia hongkongensis JMUB5056, version 2.01. It holds 14 reactions and 18 genes.
Reactions are grouped by the subsystem they have in other AGORA2 strains.

- Acetaldehyde + CoA + NAD+ ⇌ Acetyl-CoA + H+ + NADH in the cytoplasm. acetaldehyde dehydrogenase (acetylating) (EC 1.2.1.10), encoded by Leptotrichia_hongkongensis_JMUB5056__.RAST.CDS.416 or Leptotrichia_hongkongensis_JMUB5056__.RAST.CDS.41.
- Acetyl-CoA + Carboxybiotin-carboxyl-carrier protein → Holocarboxylase (biotin covalent bound to Lys residue of apoC) + Malonyl-CoA in the cytoplasm. Acetyl-CoA:carbon-dioxide ligase (ADP-forming) (EC 6.4.1.2), encoded by Leptotrichia_hongkongensis_JMUB5056__.RAST.CDS.1694 and Leptotrichia_hongkongensis_JMUB5056__.RAST.CDS.1695.
- Acetyl-CoA + CO2 + Reduced ferredoxin ⇌ CoA + Oxidized ferredoxin + H+ + Pyruvate in the cytoplasm. Pyruvate-flavodoxin oxidoreductase (EC 1.2.7.-) (EC 1.2.7.1), encoded by Leptotrichia_hongkongensis_JMUB5056__.RAST.CDS.382.
- D-lactate + NAD+ ⇌ H+ + NADH + Pyruvate in the cytoplasm. D-Lactate Dehydrogenase (EC 1.1.1.28), encoded by Leptotrichia_hongkongensis_JMUB5056__.RAST.CDS.857.
- CoA + Pyruvate → Acetyl-CoA + Formate in the cytoplasm. pyruvate formate lyase (EC 2.3.1.54), encoded by Leptotrichia_hongkongensis_JMUB5056__.RAST.CDS.1886 or Leptotrichia_hongkongensis_JMUB5056__.RAST.CDS.1945 or Leptotrichia_hongkongensis_JMUB5056__.RAST.CDS.1885 or Leptotrichia_hongkongensis_JMUB5056__.RAST.CDS.1944.
- Acetyl-CoA + phosphate ⇌ Acetyl phosphate + CoA in the cytoplasm. phosphotransacetylase (EC 2.3.1.8), encoded by Leptotrichia_hongkongensis_JMUB5056__.RAST.CDS.195.
- Acetate + ATP ⇌ Acetyl phosphate + ADP in the cytoplasm. acetate kinase (EC 2.7.2.1), encoded by Leptotrichia_hongkongensis_JMUB5056__.RAST.CDS.196.
- D-Glyceraldehyde + H+ + NADH ⇌ Glycerol + NAD+ in the cytoplasm. alcohol dehydrogenase (glycerol) (EC 1.1.1.1), encoded by Leptotrichia_hongkongensis_JMUB5056__.RAST.CDS.416 or Leptotrichia_hongkongensis_JMUB5056__.RAST.CDS.47 or Leptotrichia_hongkongensis_JMUB5056__.RAST.CDS.574.
- H+ + Oxaloacetate + phosphate ⇌ CO2 + H2O + Phosphoenolpyruvate in the cytoplasm. phosphoenolpyruvate carboxylase, reversible (EC 4.1.1.31), encoded by Leptotrichia_hongkongensis_JMUB5056__.RAST.CDS.411.
- glycerone + Phosphoenolpyruvate → Dihydroxyacetone phosphate + Pyruvate in the cytoplasm. Dihydroxyacetone phosphotransferase (EC 2.7.1.121), encoded by Leptotrichia_hongkongensis_JMUB5056__.RAST.CDS.969 or Leptotrichia_hongkongensis_JMUB5056__.RAST.CDS.969.
- 2 Ferricytochrome c + D-lactate → 2 Ferrocytochrome C + 2 H+ + Pyruvate in the cytoplasm. D-Lactate dehydrogenase irreversible (EC 1.1.2.4, 1.1.2.5), encoded by Leptotrichia_hongkongensis_JMUB5056__.RAST.CDS.857.
- H2O + (R)-S-lactoylglutathionate(1-) → Reduced glutathione + H+ + D-lactate in the cytoplasm. Hydroxyacylglutathione Hydrolase (EC 3.1.2.6), encoded by Leptotrichia_hongkongensis_JMUB5056__.RAST.CDS.692.
- Reduced glutathione + methylglyoxal → (R)-S-lactoylglutathionate(1-) in the cytoplasm. Lactoylglutathione Lyase (EC 4.4.1.5), encoded by Leptotrichia_hongkongensis_JMUB5056__.RAST.CDS.631.
- D-lactate + Ubiquinone-8 → Pyruvate + Ubiquinol-8 in the cytoplasm. D-lactate dehydrogenase (EC 1.1.2.4), encoded by Leptotrichia_hongkongensis_JMUB5056__.RAST.CDS.857.

Genes: Leptotrichia_hongkongensis_JMUB5056__.RAST.CDS.416, Leptotrichia_hongkongensis_JMUB5056__.RAST.CDS.41, Leptotrichia_hongkongensis_JMUB5056__.RAST.CDS.1694, Leptotrichia_hongkongensis_JMUB5056__.RAST.CDS.1695, Leptotrichia_hongkongensis_JMUB5056__.RAST.CDS.196, Leptotrichia_hongkongensis_JMUB5056__.RAST.CDS.47, Leptotrichia_hongkongensis_JMUB5056__.RAST.CDS.574, Leptotrichia_hongkongensis_JMUB5056__.RAST.CDS.969, Leptotrichia_hongkongensis_JMUB5056__.RAST.CDS.857, Leptotrichia_hongkongensis_JMUB5056__.RAST.CDS.692, Leptotrichia_hongkongensis_JMUB5056__.RAST.CDS.631, Leptotrichia_hongkongensis_JMUB5056__.RAST.CDS.1886, Leptotrichia_hongkongensis_JMUB5056__.RAST.CDS.1945, Leptotrichia_hongkongensis_JMUB5056__.RAST.CDS.1885, Leptotrichia_hongkongensis_JMUB5056__.RAST.CDS.1944, Leptotrichia_hongkongensis_JMUB5056__.RAST.CDS.382, Leptotrichia_hongkongensis_JMUB5056__.RAST.CDS.411, Leptotrichia_hongkongensis_JMUB5056__.RAST.CDS.195